A KEGG organism pathway
Organism: Bremia lactucae (lettuce downy mildew) (Eukaryotes > Protists > Stramenopiles > Oomycetes)
The steps and any description are KEGG's general ones. This genome's genes are matched to them by orthology.
Only part of this genome's gene assignments is listed here.

[Reactions]
  L-Asparagine => L-Aspartate. L-Asparagine + H2O <=> L-Aspartate + Ammonia (R00485, EC 3.5.1.1). Catalysed by L-asparaginase: CCR75_002689 (94346457).
  Dhurrin => (S)-4-Hydroxymandelonitrile. Dhurrin + H2O <=> (S)-4-Hydroxymandelonitrile + beta-D-Glucose (R10035, EC 3.2.1.21). Catalysed by beta-glucosidase: CCR75_007187 (94350921).
  Glycine <=> L-Serine. 5,10-Methylenetetrahydrofolate + Glycine + H2O <=> Tetrahydrofolate + L-Serine (R00945, EC 2.1.2.1). Catalysed by glycine hydroxymethyltransferase: CCR75_000798 (94344575), CCR75_001301 (94345076).
  Prunasin => Mandelonitrile. Prunasin + H2O <=> Mandelonitrile + D-Glucose (R02558, EC 3.2.1.21). Catalysed by beta-glucosidase: CCR75_007187.
  Amygdalin => Prunasin. Prunasin + D-Glucose <=> Amygdalin + H2O (R02985, EC 3.2.1.21). Catalysed by beta-glucosidase: CCR75_007187.
  Lotaustralin => (2R)-2-Hydroxy-2-methylbutanenitrile. Lotaustralin + H2O <=> (2R)-2-Hydroxy-2-methylbutanenitrile + beta-D-Glucose (R10039, EC 3.2.1.21). Catalysed by beta-glucosidase: CCR75_007187.
  Linamarin => Acetone cyanohydrin. Linamarin + H2O <=> Acetone cyanohydrin + beta-D-Glucose (R10040, EC 3.2.1.21). Catalysed by beta-glucosidase: CCR75_007187.

This pathway is Cyanoamino acid metabolism - Bremia lactucae (lettuce downy mildew).
KEGG pathway blac00460
Class: Metabolism > Metabolism of other amino acids
